Organism: Vagococcus penaei CD276T, genome GCF_001998885.1 (Bacilli); 11 of 11 orthologous groups of one pathway present.

- MurA, UDP-N-acetylglucosamine enolpyruvyl transferase (COG0766; EC 2.5.1.7): BW732_RS03040 (WP_077275407.1, 432 aa), BW732_RS08960 (WP_077276430.1, 427 aa)
  phosphoenolpyruvate + UDP-N-acetyl-alpha-D-glucosamine = UDP-N-acetyl-3-O-(1-carboxyvinyl)-alpha-D-glucosamine + phosphate
- MurB, UDP-N-acetylmuramate dehydrogenase (COG0812; 1.3.1.98): BW732_RS04845 (WP_077275726.1, 299 aa)
  UDP-N-acetyl-alpha-D-muramate + NADP(+) = UDP-N-acetyl-3-O-(1-carboxyvinyl)-alpha-D-glucosamine + NADPH + H(+)
- MurC, UDP-N-acetylmuramate-alanine ligase (COG0773; EC 6.3.2.8): BW732_RS00780 (WP_077275001.1, 445 aa)
  UDP-N-acetyl-alpha-D-muramate + L-alanine + ATP = UDP-N-acetyl-alpha-D-muramoyl-L-alanine + ADP + phosphate + H(+)
- MurD, UDP-N-acetylmuramoylalanine-D-glutamate ligase (COG0771; EC 6.3.2.9): BW732_RS09320 (WP_077276498.1, 458 aa)
  UDP-N-acetyl-alpha-D-muramoyl-L-alanine + D-glutamate + ATP = UDP-N-acetyl-alpha-D-muramoyl-L-alanyl-D-glutamate + ADP + phosphate + H(+)
- MurE, UDP-N-acetylmuramyl tripeptide synthase (COG0769; EC 6.3.2.13): BW732_RS00325 (WP_077274919.1, 503 aa), BW732_RS02045 (WP_077275229.1, 447 aa)
  UDP-N-acetyl-alpha-D-muramoyl-L-alanyl-D-glutamate + meso-2,6-diaminopimelate + ATP = UDP-N-acetyl-alpha-D-muramoyl-L-alanyl-gamma-D-glutamyl-meso-2,6-diaminopimelate + ADP + phosphate + H(+)
- MurF, UDP-N-acetylmuramyl pentapeptide synthase (COG0770; EC 6.3.2.10): BW732_RS07280 (WP_077276126.1, 454 aa)
  UDP-N-acetyl-alpha-D-muramoyl-L-alanyl-gamma-D-glutamyl-L-lysine + D-alanyl-D-alanine + ATP = UDP-N-acetyl-alpha-D-muramoyl-L-alanyl-gamma-D-glutamyl-L-lysyl-D-alanyl-D-alanine + ADP + phosphate + H(+)
- Rfe, UDP-N-acetylmuramyl pentapeptide phosphotransferase/UDP-N-acetylglucosamine-1-phosphate transferase (COG0472; EC 2.7.8.13): BW732_RS01940 (WP_077275209.1, 380 aa), BW732_RS09315 (WP_077276497.1, 322 aa)
  UDP-N-acetyl-alpha-D-muramoyl-L-alanyl-gamma-D-glutamyl-L-lysyl-D-alanyl-D-alanine + di-trans,octa-cis-undecaprenyl phosphate = Mur2Ac(oyl-L-Ala-gamma-D-Glu-L-Lys-D-Ala-D-Ala)-di-trans,octa-cis-undecaprenyl diphosphate + UMP
- MurG, UDP-N-acetylglucosamine:LPS N-acetylglucosamine transferase (COG0707; EC 2.4.1.227): BW732_RS09325 (WP_077276499.1, 361 aa)
  Mur2Ac(oyl-L-Ala-gamma-D-Glu-L-Lys-D-Ala-D-Ala)-di-trans,octa-cis-undecaprenyl diphosphate + UDP-N-acetyl-alpha-D-glucosamine = beta-D-GlcNAc-(1->4)-Mur2Ac(oyl-L-Ala-gamma-D-Glu-L-Lys-D-Ala-D-Ala)-di-trans,octa-cis-undecaprenyl diphosphate + UDP + H(+)
- MurI, Glutamate racemase (COG0796; EC 5.1.1.3): BW732_RS10200 (WP_077276629.1, 268 aa)
  L-glutamate = D-glutamate
- DdlA, D-alanine-D-alanine ligase (COG1181; EC 6.3.2.4): BW732_RS00865 (WP_077275016.1, 574 aa), BW732_RS07275 (WP_077276125.1, 347 aa), BW732_RS07475 (WP_077276161.1, 756 aa)
  2 D-alanine + ATP = D-alanyl-D-alanine + ADP + phosphate + H(+)
- Alr, Alanine racemase (COG0787; EC 5.1.1.1): BW732_RS00225 (WP_077274900.1, 381 aa)
  L-alanine = D-alanine

Pathway or system: Mureine biosynthesis.
